Proline biosynthesis in Agathobaculum NTUH-O15-33

Genome GCF_033193315.1 (Clostridia); 4 of 4 orthologous groups present.

- ProB, Glutamate 5-kinase (COG0263; EC 2.7.2.11): RWV98_RS08015 (WP_280961616.1, 267 aa)
- ProA, Gamma-glutamyl phosphate reductase (COG0014; EC 1.2.1.41): RWV98_RS08005 (WP_317865093.1, 415 aa)
- ProC, Pyrroline-5-carboxylate reductase (COG0345; EC 1.5.1.2): RWV98_RS00865 (WP_317863144.1, 270 aa), RWV98_RS07405 (WP_317864903.1, 266 aa), RWV98_RS12715 (WP_317861183.1, 267 aa), RWV98_RS13055 (WP_317861272.1, 277 aa), RWV98_RS17985 (WP_317862570.1, 286 aa)
- OCDMu, Ornithine cyclodeaminase (COG2423; EC 4.3.1.12): RWV98_RS01360 (WP_317863269.1, 326 aa), RWV98_RS07475 (WP_317864924.1, 320 aa)
